Organism: Physcomitrium patens
Source: MapMan bin assignment (PLAZA 5.0)

Genes assigned to this bin (4):
- LOC112290237 (large ribosomal subunit protein uL29)
- LOC112280881 (large ribosomal subunit protein uL29)
- LOC112279470 (large ribosomal subunit protein uL29)
- LOC112277921 (large ribosomal subunit protein uL29)

MapMan bin: Protein biosynthesis > ribosome biogenesis > large ribosomal subunit (LSU) > LSU proteome > component RPL35
Identifier: 17.1.2.1.35
Parent bin: Protein biosynthesis > ribosome biogenesis > large ribosomal subunit (LSU) > LSU proteome
